S-adenosylmethioninamine biosynthesis in Sporobacter termitidis DSM 10068

Class: Amine and polyamine biosynthesis. Proteins placed by automatic annotation (unreviewed entries).

Sub-pathway: S-adenosylmethioninamine from S-adenosyl-L-methionine
Step 1 of 1: adenosylmethionine decarboxylase (EC 4.1.1.50). Genes: speD (SAMN02745823_03305, A0A1M5Z7R3)
  S-adenosyl-L-methionine + H(+) = S-adenosyl 3-(methylsulfanyl)propylamine + CO2 [RHEA:15981]
